Wybutosine-tRNA(Phe) biosynthesis in Sphaeroforma arctica JP610

Class: tRNA modification. Proteins placed by automatic annotation (unreviewed entries).

Member: tRNA 4-demethylwyosine synthase (AdoMet-dependent) (EC 4.1.3.44). Genes: SARC_01728 (A0A0L0GAT5)
  N(1)-methylguanosine(37) in tRNA(Phe) + pyruvate + S-adenosyl-L-methionine = 4-demethylwyosine(37) in tRNA(Phe) + 5'-deoxyadenosine + L-methionine + CO2 + H2O [RHEA:36347]
